Organism: Meleagris gallopavo. Proteins placed by automatic annotation (unreviewed entries).

Sub-pathway: protein N(6)-(lipoyl)lysine from lipoate
Step 2 of 2: lipoyl amidotransferase (EC 2.3.1.200). Genes: LIPT1 (G1NR74)
  N(6)-[(R)-lipoyl]-L-lysyl-[glycine-cleavage complex H protein] + L-lysyl-[lipoyl-carrier protein] = L-lysyl-[glycine-cleavage complex H protein] + N(6)-[(R)-lipoyl]-L-lysyl-[lipoyl-carrier protein] [RHEA:16413]
  (R)-lipoyl-5'-AMP + L-lysyl-[lipoyl-carrier protein] = N(6)-[(R)-lipoyl]-L-lysyl-[lipoyl-carrier protein] + AMP + 2 H(+) [RHEA:20473]

Pathway: protein lipoylation via exogenous pathway (protein modification) in Meleagris gallopavo.
